Organism: Rattus norvegicus (translated from human by orthology)

Regulation collected from pathway and interaction resources:
1. Cyb5r3 (NADH-cytochrome b5 reductase 3) activates [this gene product] [HPRD, Wang; PMID 2123873, 221468]
2. A0A0G2JSI8 regulates transcription of [this gene product] [HTRIdb; PMID 20610535]
3. Gata6 (Transcription factor GATA-6) induces transcription of [this gene product] [ExTRI, NTNU.Curated; PMID 15831526]
4. Nr5a1 (Steroidogenic factor 1) induces transcription of [this gene product] [ExTRI, NTNU.Curated; PMID 15831526]
5. Binding partners, no direction known: A0A8I5Y1A4 [HPRD, SPIKE; PMID 199233, 9760250, 16713569]; Cycs [HPRD, SPIKE; PMID 199233, 9760250, 16713569]; Cycsl2 [HPRD, SPIKE; PMID 199233, 9760250, 16713569]; Cyp1a1 [HPRD, SPIKE; PMID 6102994, 16189514]

Target: A0A8I6A7X5
Identifier: A0A8I6A7X5